Organism: Musa acuminata
Source: MapMan bin assignment (PLAZA 5.0)

Genes assigned to this bin (13):
Ma03_g03560, Ma04_g00630, Ma05_g14110, Ma05_g31710, Ma06_g00470, Ma07_g16330, Ma08_g02560, Ma08_g21900, Ma09_g04390, Ma09_g12000, Ma10_g03350, Ma10_g03470, Ma11_g23050

MapMan bin: Lipid metabolism > fatty acid biosynthesis > fatty acid desaturation > delta-12/delta-15 fatty acid desaturase (FAD2/3/6-8)
Identifier: 5.1.7.3
Parent bin: Lipid metabolism > fatty acid biosynthesis > fatty acid desaturation
